Riboflavin/FAD biosynthesis in Formosa sediminum PS13

Genome GCF_007197735.1 (Bacteroidota); 7 of 12 orthologous groups present.

- ribA, GTP cyclohydrolase II (COG0807; EC 3.5.4.25): FNB79_RS08725 (WP_143382594.1, 384 aa)
  GTP + 4 H2O = 2,5-diamino-6-hydroxy-4-(5-phosphoribosylamino)-pyrimidine + formate + 2 phosphate + 3 H(+)
- RibD1, Diaminohydroxyphosphoribosylaminopyrimidine deaminase (COG0117; EC 3.5.4.26): FNB79_RS17085 (WP_143382518.1, 334 aa)
  2,5-diamino-6-hydroxy-4-(5-phosphoribosylamino)-pyrimidine + H2O + H(+) = 5-amino-6-(5-phospho-D-ribosylamino)uracil + NH4(+)
- RibD2, 5-amino-6-(5-phosphoribosylamino)uracil reductase (COG1985; EC 1.1.1.193): FNB79_RS17085 (WP_143382518.1, 334 aa)
  5-amino-6-(5-phospho-D-ribitylamino)uracil + NADP(+) = 5-amino-6-(5-phospho-D-ribosylamino)uracil + NADPH + H(+)
- RibB, 3,4-dihydroxy-2-butanone 4-phosphate synthase (COG0108; EC 4.1.99.12): FNB79_RS08725 (WP_143382594.1, 384 aa)
  D-ribulose 5-phosphate = (2S)-2-hydroxy-3-oxobutyl phosphate + formate + H(+)
- RibE, 6,7-dimethyl-8-ribityllumazine synthase (COG0054; EC 2.5.1.78): FNB79_RS16165 (WP_143382345.1, 161 aa)
  (2S)-2-hydroxy-3-oxobutyl phosphate + 5-amino-6-(D-ribitylamino)uracil = 6,7-dimethyl-8-(1-D-ribityl)lumazine + phosphate + 2 H2O + H(+)
- RibC, Riboflavin synthase (COG0307; EC 2.5.1.9): FNB79_RS04355 (WP_143380142.1, 197 aa)
  2 6,7-dimethyl-8-(1-D-ribityl)lumazine + H(+) = 5-amino-6-(D-ribitylamino)uracil + riboflavin
- RibF1, FAD synthase (COG0196; EC 2.7.7.2): FNB79_RS04920 (WP_143380246.1, 312 aa)
  FMN + ATP + H(+) = FAD + diphosphate
Not found in this genome: gch3 (COG2429), ArfB (COG1402), RibCA (COG1731), RifK (COG1339), RibL (COG0615)
